Lipoprotein biosynthesis (diacylglyceryl transfer) in Sphingobium scionense

Class: Protein modification. Proteins placed by automatic annotation (unreviewed entries).

Member: phosphatidylglycerol--prolipoprotein diacylglyceryl transferase (EC 2.5.1.145). Genes: lgt (GGQ90_000282, A0A7W6LLE4)
  L-cysteinyl-[prolipoprotein] + a 1,2-diacyl-sn-glycero-3-phospho-(1'-sn-glycerol) = an S-1,2-diacyl-sn-glyceryl-L-cysteinyl-[prolipoprotein] + sn-glycerol 1-phosphate + H(+) [RHEA:56712]
